Pathway: DNA replication - Penaeus japonicus (kuruma prawn)
KEGG pathway pja03030
Organism: Penaeus japonicus (kuruma prawn) (Eukaryotes > Animals > other Arthropods > Crustaceans)
The steps and any description are KEGG's general ones. This genome's genes are matched to them by orthology.
Class: Genetic Information Processing > Replication and repair

A complex network of interacting proteins and enzymes is required for DNA replication. Generally, DNA replication follows a multistep enzymatic pathway. At the DNA replication fork, a DNA helicase (DnaB or MCM complex) precedes the DNA synthetic machinery and unwinds the duplex parental DNA in cooperation with the SSB or RPA. On the leading strand, replication occurs continuously in a 5 to 3 direction, whereas on the lagging strand, DNA replication occurs discontinuously by synthesis and joining of short Okazaki fragments. In prokaryotes, the leading strand replication apparatus consists of a DNA polymerase (pol III core), a sliding clamp (beta), and a clamp loader (gamma delta complex). The DNA primase (DnaG) is needed to form RNA primers. Normally, during replication of the lagging-strand DNA template, an RNA primer is removed either by an RNase H or by the 5 to 3 exonuclease activity of DNA pol I, and the DNA ligase joins the Okazaki fragments. In eukaryotes, three DNA polymerases (alpha, delta, and epsilon) have been identified. DNA primase forms a permanent complex with DNA polymerase alpha. PCNA and RFC function as a clamp and a clamp loader. FEN 1 and RNase H1 remove the RNA from the Okazaki fragments and DNA ligase I joins the DNA.

Genes:
Mcm5 (122252040): DNA replication licensing factor Mcm5-like [K02209; EC 5.6.2.3]
Mcm7 (122255962): DNA replication licensing factor MCM7 [K02210; EC 5.6.2.3]
dpa (122244143): DNA replication licensing factor MCM4 [K02212; EC 5.6.2.3]
PolA1 (122255600): DNA polymerase alpha subunit A [K02320; EC 2.7.7.7]
PolE1 (122249735): DNA polymerase epsilon catalytic subunit A-like [K02324; EC 2.7.7.7]
DNApol-epsilon58 (122255613): DNA polymerase epsilon subunit 2-like [K02325; EC 2.7.7.7]
Chrac-14 (122257633): DNA polymerase epsilon subunit 3-like isoform X1 [K02326; EC 2.7.7.7]
PolD1 (122255189): DNA polymerase delta catalytic subunit-like isoform X1 [K02327; EC 2.7.7.7]
PolD2 (122253611): DNA polymerase delta subunit 2-like isoform X1 [K02328]
Mcm2 (122247126): DNA replication licensing factor mcm2-like [K02540; EC 5.6.2.3]
Mcm3 (122255380): zygotic DNA replication licensing factor mcm3-like [K02541; EC 5.6.2.3]
Mcm6 (122245081): DNA replication licensing factor MCM6 [K02542; EC 5.6.2.3]
Prim1 (122261808): DNA primase small subunit [K02684; EC 2.7.7.102]
mtSSB (122247983): single-stranded DNA-binding protein, mitochondrial-like [K03111]
122260649: DNA polymerase delta subunit 3-like [K03504]
122263186: DNA polymerase epsilon subunit 4-like [K03506; EC 2.7.7.7]
Fen1 (122261574): flap endonuclease 1-like [K04799; EC 3.1.-.-]
PCNA (122250646): proliferating cell nuclear antigen-like [K04802]
RPA1 (122258515): replication protein A 70 kDa DNA-binding subunit-like isoform X1 [K07466]
RPA2 (122251661): replication protein A 32 kDa subunit-A-like [K10739]
122248003: replication protein A 14 kDa subunit-like [K10740]
Dna2 (122247808): DNA replication ATP-dependent helicase/nuclease Dna2 [K10742; EC 5.6.2.3, 3.1.-.-]
LOC122243166 (122243166): ribonuclease H2 subunit A [K10743; EC 3.1.26.4]
122245080: ribonuclease H2 subunit B [K10744]
LOC122244019 (122244019): ribonuclease H2 subunit C [K10745]
DNAlig1 (122263239): DNA ligase 1-like isoform X1 [K10747; EC 6.5.1.1, 6.5.1.6, 6.5.1.7]
Gnf1 (122262307): replication factor C subunit 1-like isoform X1 [K10754]
122243029: replication factor C subunit 4-like [K10755]
RfC4 (122249857): replication factor C subunit 2-like [K10755]
RfC38 (122246199): replication factor C subunit 3-like isoform X1 [K10756]
RfC3 (122264519): replication factor C subunit 5-like [K10756]
